Galactose metabolism in Streptomyces typhae

Class: Carbohydrate metabolism. Proteins placed by automatic annotation (unreviewed entries).

Member: galactokinase (EC 2.7.1.6). Genes: galK (GPA10_14630, A0A6L6WXD7)
  alpha-D-galactose + ATP = alpha-D-galactose 1-phosphate + ADP + H(+) [RHEA:13553]
Member: UDP-glucose--hexose-1-phosphate uridylyltransferase (EC 2.7.7.12). Genes: galT (GPA10_14640, A0A6L6WWF5)
  alpha-D-galactose 1-phosphate + UDP-alpha-D-glucose = alpha-D-glucose 1-phosphate + UDP-alpha-D-galactose [RHEA:13989]
Member: UDP-glucose 4-epimerase (EC 5.1.3.2). Genes: galE (GPA10_08645, A0A6L6WUI9), galE (GPA10_14635, A0A6L6WVX0), galE (GPA10_20535, A0A6L6WZX7)
  UDP-alpha-D-glucose = UDP-alpha-D-galactose [RHEA:22168]
